Nucleotide metabolism > pyrimidines > phosphotransfers
Davidia involucrata, MapMan bin assignment (PLAZA 5.0)

Identifier: 6.2.3
Parent bin: Nucleotide metabolism > pyrimidines
Child terms with annotated genes: Nucleotide metabolism > pyrimidines > phosphotransfers > uridylate kinase (5); Nucleotide metabolism > pyrimidines > phosphotransfers > plastidial UMP kinase (PUMPKIN) (2)

Nucleotide metabolism > pyrimidines > phosphotransfers > uridylate kinase (5):
Dinv43580, Dinv28552, Dinv32642, Dinv44007, Dinv22963

Nucleotide metabolism > pyrimidines > phosphotransfers > plastidial UMP kinase (PUMPKIN) (2):
Dinv11326, Dinv24321
